# Nucleotide excision repair - Xiphophorus hellerii (green swordtail)
KEGG pathway xhe03420
Organism: Xiphophorus hellerii (green swordtail) (Eukaryotes > Animals > Fishes > other Teleostei)
Projected from a reference pathway through KEGG orthologs, so not all of it need apply to this organism.
Class: Genetic Information Processing > Replication and repair

Nucleotide excision repair (NER) is a mechanism to recognize and repair bulky DNA damage caused by compounds, environmental carcinogens, and exposure to UV-light. In humans hereditary defects in the NER pathway are linked to at least three diseases: xeroderma pigmentosum (XP), Cockayne syndrome (CS), and trichothiodystrophy (TTD). The repair of damaged DNA involves at least 30 polypeptides within two different sub-pathways of NER known as transcription-coupled repair (TCR-NER) and global genome repair (GGR-NER). TCR refers to the expedited repair of lesions located in the actively transcribed strand of genes by RNA polymerase II (RNAP II). In GGR-NER the first step of damage recognition involves XPC-hHR23B complex together with XPE complex (in prokaryotes, uvrAB complex). The following steps of GGR-NER and TCR-NER are similar.

Genes
* polr2d (116707595): DNA-directed RNA polymerase II subunit RPB4 [K03012]
* rpa1 (116708100): replication protein A 70 kDa DNA-binding subunit [K07466]
* polr2i (116708318): DNA-directed RNA polymerase II subunit RPB9 isoform X1 [K03017]
* mnat1 (116708483): LOW QUALITY PROTEIN: CDK-activating kinase assembly factor MAT1 [K10842]
* pole2 (116709267): LOW QUALITY PROTEIN: DNA polymerase epsilon subunit 2 [K02325; EC 2.7.7.7]
* polr2c (116709590): DNA-directed RNA polymerase II subunit RPB3 [K03011]
* polr2j (116709839): DNA-directed RNA polymerase II subunit RPB11-a [K03008]
* gtf2h1 (116711618): LOW QUALITY PROTEIN: general transcription factor IIH subunit 1 [K03141]
* ercc6 (116713446): DNA excision repair protein ERCC-6 isoform X1 [K10841]
* polr2g (116713881): DNA-directed RNA polymerase II subunit RPB7 [K03015]
* uvssa (116714172): UV-stimulated scaffold protein A isoform X1 [K23720]
* cul4b (116714293): cullin-4B [K10609]
* polr2b (116714580): DNA-directed RNA polymerase II subunit RPB2 isoform X1 [K03010; EC 2.7.7.6]
* cetn2 (116714759): caltractin-like [K10840]
* rpa2 (116717334): replication protein A 32 kDa subunit [K10739]
* polr2l (116718106): DNA-directed RNA polymerases I, II, and III subunit RPABC5 [K03007]
* ercc5 (116718390): DNA repair protein complementing XP-G cells [K10846]
* ddb1 (116718547): DNA damage-binding protein 1 [K10610]
* polr2m (116718632): protein GRINL1A [K21987]
* ercc3 (116718982): general transcription and DNA repair factor IIH helicase subunit XPB [K10843; EC 5.6.2.4]
* cul4a (116719177): cullin-4A [K10609]
* pole3 (116719230): DNA polymerase epsilon subunit 3 [K02326; EC 2.7.7.7]
* rfc1 (116720005): replication factor C subunit 1 isoform X1 [K10754]
* pold4 (116720155): DNA polymerase delta subunit 4 isoform X1 [K03505]
* xpa (116720586): DNA repair protein complementing XP-A cells [K10847]
* xpc (116721562): LOW QUALITY PROTEIN: DNA repair protein complementing XP-C cells [K10838]
* lig1 (116722180): DNA ligase 1 [K10747; EC 6.5.1.1, 6.5.1.6, 6.5.1.7]
* pold3 (116722355): DNA polymerase delta subunit 3 isoform X1 [K03504]
* rfc2 (116722668): replication factor C subunit 2 [K10755]
* ercc1 (116723150): DNA excision repair protein ERCC-1 [K10849]
* rad23b (116724203): UV excision repair protein RAD23 [K10839]
* pole4 (116725186): DNA polymerase epsilon subunit 4 [K03506; EC 2.7.7.7]
* polr2h (116725211): DNA-directed RNA polymerases I, II, and III subunit RPABC3 [K03016]
* polr2eb (116725534): DNA-directed RNA polymerases I, II, and III subunit RPABC1 [K03013]
* rfc4 (116726058): replication factor C subunit 4 [K10755]
* ercc4 (116727503): DNA repair endonuclease XPF [K10848; EC 3.1.-.-]
* 116728730: replication factor A1 [K07466]
* rfc3 (116728955): replication factor C subunit 3 [K10756]
* pold2 (116729193): DNA polymerase delta subunit 2 [K02328]
* gtf2h3 (116729270): general transcription factor IIH subunit 3 [K03143]
* ercc8 (116729308): DNA excision repair protein ERCC-8 [K10570]
* pole (116729440): DNA polymerase epsilon catalytic subunit A [K02324; EC 2.7.7.7]
* gtf2h2 (116729475): general transcription factor IIH subunit 2-like isoform X1 [K03142]
* pcna (116729511): proliferating cell nuclear antigen [K04802]
* rfc5 (116729609): replication factor C subunit 5 [K10756]
* ccnh (116729786): cyclin-H [K06634]
* cdk7 (116730389): cyclin-dependent kinase 7 [K02202; EC 2.7.11.22, 2.7.11.23]
* rpa3 (116731113): replication protein A 14 kDa subunit [K10740]
* polr2k (116731117): DNA-directed RNA polymerases I, II, and III subunit RPABC4 [K03009]
* 116731817: replication factor A2 [K10739]
* gtf2h4 (116731873): general transcription factor IIH subunit 4 [K03144]
* polr2a (116733018): DNA-directed RNA polymerase II subunit RPB1 [K03006; EC 2.7.7.6]
* gtf2h5 (116734478): general transcription factor IIH subunit 5 [K10845]
* rad23aa (116735200): UV excision repair protein RAD23 homolog A [K10839]
* polr2f (116735296): DNA-directed RNA polymerases I, II, and III subunit RPABC2 [K03014]
* rbx1 (116736204): E3 ubiquitin-protein ligase RBX1 [K03868; EC 2.3.2.32]
* pold1 (116736224): DNA polymerase delta catalytic subunit [K02327; EC 2.7.7.7]
* ddb2 (116737520): LOW QUALITY PROTEIN: DNA damage-binding protein 2 [K10140]
* ercc2 (116737656): general transcription and DNA repair factor IIH helicase subunit XPD [K10844; EC 5.6.2.3]

Related pathways
* RNA polymerase; Ubiquitin mediated proteolysis
